MapMan bin: Cytoskeleton organisation > microfilament network > myosin microfilament-based motor protein activities > class XI myosin
Species: Oryza sativa Kitaake
Database: MapMan bin assignment (PLAZA 5.0)
Identifier: 20.2.4.1
Parent bin: Cytoskeleton organisation > microfilament network > myosin microfilament-based motor protein activities

Genes assigned to this bin (11):
- OsKitaake01g301100
- OsKitaake02g201300
- OsKitaake02g354400
- OsKitaake02g383500
- OsKitaake03g295000
- OsKitaake03g337601
- OsKitaake03g423700
- OsKitaake05g241500
- OsKitaake06g160300
- OsKitaake10g061300
- OsKitaake10g084800
